Archaeal ribosomal proteins in Pseudalkalibacillus hwajinpoensis KcN21-2

Genome GCF_020524205.2 (Bacilli); 2 of 33 orthologous groups present.

- Rpl7Ae, Ribosomal protein L7Ae (RNA K-turn-binding protein) (COG1358): LC071_RS12535 (WP_194220287.1, 82 aa), LC071_RS22045 (WP_194221429.1, 101 aa)
- RPL14A, Ribosomal protein L14E/L6E/L27E (COG2163): LC071_RS12680 (WP_194220305.1, 106 aa)
Not found in this genome: RPP1A (COG2058), RPL13 (COG4352), RPL15A (COG1632), RPL18A (COG1727), RPL19A (COG2147), RPL20A (COG2157), RPL21A (COG2139), RPL24A (COG2075), RPL30E (COG1911), RPL31A (COG2097), Rpl32e (COG1717), RPL34A (COG2174), Rpl35A (COG2451), RPL43A (COG1997), RPL37A (COG2126), RPL39 (COG2167), RPL40A (COG1552), RPL42A (COG1631), RPS3A (COG1890), RPS4A (COG1471), RPS6A (COG2125), RPS8A (COG2007), RPS17A (COG1383), RPS19A (COG2238), RPS24A (COG2004), RPS25 (COG4901), RPS26B (COG4830), RPS27ae (COG1998), RPS27A (COG2051), RPS28A (COG2053), RPS30 (COG4919)
